One subsystem of Path2Models BMID000000141866, a genome-scale metabolic model of Pyrobaculum sp. 1860: 1 reaction and 1 gene.
The model assigns no subsystems; reactions are grouped by the KEGG pathway of their KEGG reaction, so a group may be only a fragment of its pathway. Arrows are two-way because the pipeline did not curate directions.

1. Protocatechuate:oxygen 4,5-oxidoreductase (decyclizing), EC 1.13.11.8
   H(+) + 4-Carboxy-2-hydroxymuconate semialdehyde <=> 3,4-dihydroxybenzoate + dioxygen  (intracellular)
   Genes: P186_RS08825 [P186_1889]

Subsystem: Polycyclic aromatic hydrocarbon degradation